Peptidoglycan biosynthesis in Streptomyces spongiae

Class: Cell wall biogenesis. Proteins placed by automatic annotation (unreviewed entries).

Member: D-alanine--D-alanine ligase (EC 6.3.2.4). Genes: ddl (FNH08_27475, A0A5N8XMS5)
  2 D-alanine + ATP = D-alanyl-D-alanine + ADP + phosphate + H(+) [RHEA:11224]
Member: UDP-N-acetylmuramate dehydrogenase (EC 1.3.1.98). Genes: murB (FNH08_09715, A0A5N8XDE3)
  UDP-N-acetyl-alpha-D-muramate + NADP(+) = UDP-N-acetyl-3-O-(1-carboxyvinyl)-alpha-D-glucosamine + NADPH + H(+) [RHEA:12248]
Member: UDP-N-acetylmuramoyl-L-alanine--D-glutamate ligase (EC 6.3.2.9). Genes: murD (FNH08_38960, A0A5N8XU56)
  UDP-N-acetyl-alpha-D-muramoyl-L-alanine + D-glutamate + ATP = UDP-N-acetyl-alpha-D-muramoyl-L-alanyl-D-glutamate + ADP + phosphate + H(+) [RHEA:16429]
Member: UDP-N-acetylglucosamine 1-carboxyvinyltransferase (EC 2.5.1.7). Genes: murA (FNH08_07220, A0A5N8XC47)
  phosphoenolpyruvate + UDP-N-acetyl-alpha-D-glucosamine = UDP-N-acetyl-3-O-(1-carboxyvinyl)-alpha-D-glucosamine + phosphate [RHEA:18681]
Member: UDP-N-acetylmuramate--L-alanine ligase (EC 6.3.2.8). Genes: murC (FNH08_41330, A0A5N8XVK8)
  UDP-N-acetyl-alpha-D-muramate + L-alanine + ATP = UDP-N-acetyl-alpha-D-muramoyl-L-alanine + ADP + phosphate + H(+) [RHEA:23372]
Member: UDP-N-acetylmuramoyl-L-alanyl-D-glutamate--2,6-diaminopimelate ligase (EC 6.3.2.13). Genes: murE (FNH08_38975, A0A5N8XUM6)
  UDP-N-acetyl-alpha-D-muramoyl-L-alanyl-D-glutamate + meso-2,6-diaminopimelate + ATP = UDP-N-acetyl-alpha-D-muramoyl-L-alanyl-gamma-D-glutamyl-meso-2,6-diaminopimelate + ADP + phosphate + H(+) [RHEA:23676]
Member: UDP-N-acetylmuramoyl-tripeptide--D-alanyl-D-alanine ligase (EC 6.3.2.10). Genes: murF (FNH08_38970, A0A5N8XW55)
  D-alanyl-D-alanine + UDP-N-acetyl-alpha-D-muramoyl-L-alanyl-gamma-D-glutamyl-meso-2,6-diaminopimelate + ATP = UDP-N-acetyl-alpha-D-muramoyl-L-alanyl-gamma-D-glutamyl-meso-2,6-diaminopimeloyl-D-alanyl-D-alanine + ADP + phosphate + H(+) [RHEA:28374]
Member: phospho-N-acetylmuramoyl-pentapeptide-transferase (EC 2.7.8.13). Genes: mraY (FNH08_38965, A0A5N8XU77)
  UDP-N-acetyl-alpha-D-muramoyl-L-alanyl-gamma-D-glutamyl-meso-2,6-diaminopimeloyl-D-alanyl-D-alanine + di-trans,octa-cis-undecaprenyl phosphate = di-trans,octa-cis-undecaprenyl diphospho-N-acetyl-alpha-D-muramoyl-L-alanyl-D-glutamyl-meso-2,6-diaminopimeloyl-D-alanyl-D-alanine + UMP [RHEA:28386]
Member: undecaprenyldiphospho-muramoylpentapeptide beta-N-acetylglucosaminyltransferase (EC 2.4.1.227). Genes: murG (FNH08_45380, A0A5N8XXN7)
  di-trans,octa-cis-undecaprenyl diphospho-N-acetyl-alpha-D-muramoyl-L-alanyl-D-glutamyl-meso-2,6-diaminopimeloyl-D-alanyl-D-alanine + UDP-N-acetyl-alpha-D-glucosamine = di-trans,octa-cis-undecaprenyl diphospho-[N-acetyl-alpha-D-glucosaminyl-(1->4)]-N-acetyl-alpha-D-muramoyl-L-alanyl-D-glutamyl-meso-2,6-diaminopimeloyl-D-alanyl-D-alanine + UDP + H(+) [RHEA:31227]
Member: lipid II isoglutaminyl synthase (glutamine-hydrolyzing) (EC 6.3.5.13); glutaminase (EC 3.5.1.2). Genes: gatD (FNH08_05385, A0A5N8XDN2)
  beta-D-GlcNAc-(1->4)-Mur2Ac(oyl-L-Ala-gamma-D-Glu-L-Lys-D-Ala-D-Ala)-di-trans,octa-cis-undecaprenyl diphosphate + L-glutamine + ATP + H2O = beta-D-GlcNAc-(1->4)-Mur2Ac(oyl-L-Ala-D-isoglutaminyl-L-Lys-D-Ala-D-Ala)-di-trans,octa-cis-undecaprenyl diphosphate + L-glutamate + ADP + phosphate + H(+) [RHEA:57928]
  L-glutamine + H2O = L-glutamate + NH4(+) [RHEA:15889]
Member: lipid II isoglutaminyl synthase (glutamine-hydrolyzing) (EC 6.3.5.13). Genes: murT (FNH08_05390, A0A5N8XBW8)
  beta-D-GlcNAc-(1->4)-Mur2Ac(oyl-L-Ala-gamma-D-Glu-L-Lys-D-Ala-D-Ala)-di-trans,octa-cis-undecaprenyl diphosphate + L-glutamine + ATP + H2O = beta-D-GlcNAc-(1->4)-Mur2Ac(oyl-L-Ala-D-isoglutaminyl-L-Lys-D-Ala-D-Ala)-di-trans,octa-cis-undecaprenyl diphosphate + L-glutamate + ADP + phosphate + H(+) [RHEA:57928]
  beta-D-GlcNAc-(1->4)-Mur2Ac(oyl-L-Ala-gamma-D-O-P-Glu-L-Lys-D-Ala-D-Ala)-di-trans,octa-cis-undecaprenyl diphosphate + NH4(+) = beta-D-GlcNAc-(1->4)-Mur2Ac(oyl-L-Ala-D-isoglutaminyl-L-Lys-D-Ala-D-Ala)-di-trans,octa-cis-undecaprenyl diphosphate + phosphate + H(+) [RHEA:57932]
  beta-D-GlcNAc-(1->4)-Mur2Ac(oyl-L-Ala-gamma-D-Glu-L-Lys-D-Ala-D-Ala)-di-trans,octa-cis-undecaprenyl diphosphate + ATP = beta-D-GlcNAc-(1->4)-Mur2Ac(oyl-L-Ala-gamma-D-O-P-Glu-L-Lys-D-Ala-D-Ala)-di-trans,octa-cis-undecaprenyl diphosphate + ADP [RHEA:59488]
Other members. Genes: FNH08_16280 (A0A5N8XHG1), FNH08_21760 (A0A5N8XJQ6), FNH08_21765 (A0A5N8XKB3), FNH08_29110 (A0A5N8XNI3), FNH08_28460 (A0A5N8XNL0), FNH08_32850 (A0A5N8XQU2), FNH08_40005 (A0A5N8XUR9), FNH08_42160 (A0A5N8XVY4)
